Organism: Notechis scutatus. Proteins placed by automatic annotation (unreviewed entries).

Sub-pathway: lanosterol from farnesyl diphosphate
Step 1 of 3: squalene synthase (EC 2.5.1.21). Genes: FDFT1 (A0A6J1VP90)
  2 (2E,6E)-farnesyl diphosphate + NADH + H(+) = squalene + 2 diphosphate + NAD(+) [RHEA:32299]
  2 (2E,6E)-farnesyl diphosphate + NADPH + H(+) = squalene + 2 diphosphate + NADP(+) [RHEA:32295]
  presqualene diphosphate + NADH + H(+) = squalene + diphosphate + NAD(+) [RHEA:22228]
  2 (2E,6E)-farnesyl diphosphate = presqualene diphosphate + diphosphate [RHEA:22672]
  presqualene diphosphate + NADPH + H(+) = squalene + diphosphate + NADP(+) [RHEA:22232]
Step 1 of 3: squalene synthase (EC 2.5.1.21). Genes: FDFT1 (A0A6J1VG12)
  2 (2E,6E)-farnesyl diphosphate + NADH + H(+) = squalene + 2 diphosphate + NAD(+) [RHEA:32299]
  2 (2E,6E)-farnesyl diphosphate + NADPH + H(+) = squalene + 2 diphosphate + NADP(+) [RHEA:32295]
  presqualene diphosphate + NADPH + H(+) = squalene + diphosphate + NADP(+) [RHEA:22232]
  2 (2E,6E)-farnesyl diphosphate = presqualene diphosphate + diphosphate [RHEA:22672]
  presqualene diphosphate + NADH + H(+) = squalene + diphosphate + NAD(+) [RHEA:22228]
Step 1 of 3: squalene synthase (EC 2.5.1.21). Genes: FDFT1 (A0A6J1VMI4)
  2 (2E,6E)-farnesyl diphosphate + NADH + H(+) = squalene + 2 diphosphate + NAD(+) [RHEA:32299]
  2 (2E,6E)-farnesyl diphosphate + NADPH + H(+) = squalene + 2 diphosphate + NADP(+) [RHEA:32295]
  2 (2E,6E)-farnesyl diphosphate = presqualene diphosphate + diphosphate [RHEA:22672]
  presqualene diphosphate + NADPH + H(+) = squalene + diphosphate + NADP(+) [RHEA:22232]
  presqualene diphosphate + NADH + H(+) = squalene + diphosphate + NAD(+) [RHEA:22228]
Step 2 of 3: squalene monooxygenase (EC 1.14.14.17). Genes: SQLE (A0A6J1UVB8)
  squalene + reduced [NADPH--hemoprotein reductase] + O2 = (S)-2,3-epoxysqualene + oxidized [NADPH--hemoprotein reductase] + H2O + H(+) [RHEA:25282]

Pathway: lanosterol biosynthesis (terpene metabolism) in Notechis scutatus.
